One subsystem of Roseitalea-porphyridii (paromita98/RECONSTRUCTION-OF-GENOME-SCALE-METABOLIC-MODEL), a genome-scale metabolic model of Roseitalea porphyridii: 3 reactions.

1. Geranylgeranyl-diphosphate:geranylgeranyl-diphosphate geranylgeranyltransferase, EC 2.5.1.32
   2 Geranylgeranyl diphosphate → PPi + H+ + Prephytoene diphosphate  (cytosol)

2. prephytoene diphosphate:geranylgeranyl-diphosphate geranylgeranyltransferase, EC 2.5.1.32
   Prephytoene diphosphate → PPi + H+ + 15-cis-Phytoene  (cytosol)

3. prephytoene diphosphate:geranylgeranyl-diphosphate geranylgeranyltransferase, EC 2.5.1.32
   Prephytoene diphosphate → PPi + H+ + Phytoene  (cytosol)

Subsystem: trans-lycopene biosynthesis II (oxygenic phototrophs and green sulfur bacteria)